Energy Metabolism in Sulfuritalea hydrogenivorans sk43H DSM 22779
Subsystem of EMBL GEMs Sulfuritalea hydrogenivorans sk43H DSM 22779, a genome-scale metabolic model of Sulfuritalea hydrogenivorans sk43H DSM 22779. It holds 10 reactions and 8 genes.
The model file names no subsystems; reactions are grouped by the subsystem or pathway that their identifiers have in BiGG, VMH, KEGG or MetaCyc, so a group may be only a fragment of its pathway.

- Anode (oxidized) + Outer Membrane Cytochrome c reduced (high potential) => Anode (reduced) + Outer Membrane Cytochrome c type oxidized (high potential) in the extracellular space. Electrode Cytochrome interaction - Anode (Electrons Out), encoded by WP_052473419.1.
- 2 Fe3+ [extracellular space] + Ubiquinol [cytosol] => 2 Fe2+ [extracellular space] + 2 H+ [extracellular space] + Ubiquinone [cytosol]. Quinon:iron(III) oxidoreductase, no gene assigned.
- 2 Flavodoxin reduced + H+ + NADH + 2 NADP+ <=> 2 Flavodoxin semi oxidized + NAD+ + 2 NADPH in the cytosol. Flavodoxin : nadp reductase, no gene assigned.
- 2 H2 + NADP+ + Ferredoxin (oxidized form 4:2) <=> 3 H+ + NADPH + Ferredoxin (reduced form 4:2) in the cytosol. Ferredoxin NADPH linked hydrogenase, no gene assigned.
- 3 H+ [cytosol] + NADH [cytosol] + Ubiquinone [cytosol] => NAD+ [cytosol] + 2 H+ [extracellular space] + Ubiquinol [cytosol]. NADH dehydrogenase, encoded by WP_041099022.1 or WP_052473379.1.
- FADH2 + Ubiquinone => FAD + Ubiquinol in the cytosol. Succinate dehydrogenase cytochrome b, encoded by WP_041098320.1.
- 4 H+ [cytosol] + 0.5 O2 [cytosol] + 2 Ferrocytochrome C [cytosol] => H2O [cytosol] + 2 H+ [periplasm] + 2 Ferricytochrome c [cytosol]. Cytochrome-c oxidase (2 protons translocated) periplasm (EC 1.9.3.1), no gene assigned.
- Ferrocytochrome c C42H53FeN8O6S2 + Ferricytochrome c <=> Ferricytochrome b + Ferrocytochrome C in the cytosol. Cytochrome b Cytochrome c electron transfer, encoded by WP_084207290.1.
- Menaquinol 8 [cytosol] + 2 Ferricytochrome b [cytosol] => Menaquinone 8 [cytosol] + 2 H+ [periplasm] + 2 Ferrocytochrome c C42H53FeN8O6S2 [cytosol]. Cytochrome b Menaquinone oxidoreductase, encoded by WP_041096513.1.
- 2 H+ [cytosol] + H2 [cytosol] + Menaquinone 8 [cytosol] => Menaquinol 8 [cytosol] + 2 H+ [extracellular space]. Hydrogenase (menaquinone8: 2 protons), encoded by WP_041099003.1 and WP_041102166.1.